MapMan bin: Protein homeostasis > protein quality control > ER Quality Control (ERQC) machinery > calnexin/calreticulin chaperone system > CNX-CRT cycle > lectin chaperone (CNX)
Species: Brachypodium distachyon
Database: MapMan bin assignment (PLAZA 5.0)
Identifier: 19.1.1.1.1.1
Parent bin: Protein homeostasis > protein quality control > ER Quality Control (ERQC) machinery > calnexin/calreticulin chaperone system > CNX-CRT cycle

Genes assigned to this bin (2):
- LOC100845791 (calnexin homolog)
- LOC100821705 (calnexin homolog)
